Fatty acid biosynthesis in Toxostoma redivivum

Class: Lipid metabolism. Proteins placed by automatic annotation (unreviewed entries).

Member: 3-hydroxyacyl-[acyl-carrier-protein] dehydratase (EC 4.2.1.59); 3-oxoacyl-[acyl-carrier-protein] reductase (EC 1.1.1.100); beta-ketoacyl-[acyl-carrier-protein] synthase I (EC 2.3.1.41); [acyl-carrier-protein] S-malonyltransferase (EC 2.3.1.39); enoyl-[acyl-carrier-protein] reductase (NADPH, Re-specific) (EC 1.3.1.39); enoyl-[acyl-carrier-protein] reductase (EC 1.3.1.104); oleoyl-[acyl-carrier-protein] hydrolase (EC 3.1.2.14); [acyl-carrier-protein] S-acetyltransferase (EC 2.3.1.38). Genes: Fasn (TOXRED_R15204, A0A7K5IXU3)
  a (3R)-hydroxyacyl-[ACP] = a (2E)-enoyl-[ACP] + H2O [RHEA:13097]
  (3R)-hydroxydecanoyl-[ACP] = (2E)-decenoyl-[ACP] + H2O [RHEA:41860]
  a (3R)-hydroxyacyl-[ACP] + NADP(+) = a 3-oxoacyl-[ACP] + NADPH + H(+) [RHEA:17397]
  a fatty acyl-[ACP] + malonyl-[ACP] + H(+) = a 3-oxoacyl-[ACP] + holo-[ACP] + CO2 [RHEA:22836]
  holo-[ACP] + malonyl-CoA = malonyl-[ACP] + CoA [RHEA:41792]
  hexanoyl-[ACP] + malonyl-[ACP] + H(+) = 3-oxooctanoyl-[ACP] + holo-[ACP] + CO2 [RHEA:41836]
  decanoyl-[ACP] + malonyl-[ACP] + H(+) = 3-oxododecanoyl-[ACP] + holo-[ACP] + CO2 [RHEA:41868]
  tetradecanoyl-[ACP] + malonyl-[ACP] + H(+) = 3-oxohexadecanoyl-[ACP] + holo-[ACP] + CO2 [RHEA:41900]
  dodecanoyl-[ACP] + malonyl-[ACP] + H(+) = 3-oxotetradecanoyl-[ACP] + holo-[ACP] + CO2 [RHEA:41884]
  octanoyl-[ACP] + malonyl-[ACP] + H(+) = 3-oxodecanoyl-[ACP] + holo-[ACP] + CO2 [RHEA:41852]
  butanoyl-[ACP] + malonyl-[ACP] + H(+) = 3-oxohexanoyl-[ACP] + holo-[ACP] + CO2 [RHEA:41820]
  a 2,3-saturated acyl-[ACP] + NADP(+) = a (2E)-enoyl-[ACP] + NADPH + H(+) [RHEA:22564]
  (3R)-hydroxyhexadecanoyl-[ACP] = (2E)-hexadecenoyl-[ACP] + H2O [RHEA:41908]
  3-oxohexanoyl-[ACP] + NADPH + H(+) = (3R)-hydroxyhexanoyl-[ACP] + NADP(+) [RHEA:41824]
  hexadecanoyl-[ACP] + malonyl-[ACP] + H(+) = 3-oxooctadecanoyl-[ACP] + holo-[ACP] + CO2 [RHEA:41916]
  (3R)-hydroxybutanoyl-[ACP] = (2E)-butenoyl-[ACP] + H2O [RHEA:41808]
  3-oxooctanoyl-[ACP] + NADPH + H(+) = (3R)-hydroxyoctanoyl-[ACP] + NADP(+) [RHEA:41840]
  (3R)-hydroxytetradecanoyl-[ACP] = (2E)-tetradecenoyl-[ACP] + H2O [RHEA:41892]
  (3R)-hydroxyhexanoyl-[ACP] = (2E)-hexenoyl-[ACP] + H2O [RHEA:41828]
  3-oxodecanoyl-[ACP] + NADPH + H(+) = (3R)-hydroxydecanoyl-[ACP] + NADP(+) [RHEA:41856]
  3-oxobutanoyl-[ACP] + NADPH + H(+) = (3R)-hydroxybutanoyl-[ACP] + NADP(+) [RHEA:41804]
  (3R)-hydroxyoctanoyl-[ACP] = (2E)-octenoyl-[ACP] + H2O [RHEA:41844]
  3-oxohexadecanoyl-[ACP] + NADPH + H(+) = (3R)-hydroxyhexadecanoyl-[ACP] + NADP(+) [RHEA:41904]
  (3R)-hydroxydodecanoyl-[ACP] = (2E)-dodecenoyl-[ACP] + H2O [RHEA:41876]
  (2E)-butenoyl-[ACP] + NADPH + H(+) = butanoyl-[ACP] + NADP(+) [RHEA:41812]
  (2E)-hexenoyl-[ACP] + NADPH + H(+) = hexanoyl-[ACP] + NADP(+) [RHEA:41832]
  (2E)-hexadecenoyl-[ACP] + NADPH + H(+) = hexadecanoyl-[ACP] + NADP(+) [RHEA:41912]
  hexadecanoyl-[ACP] + H2O = hexadecanoate + holo-[ACP] + H(+) [RHEA:41932]
  (2E)-tetradecenoyl-[ACP] + NADPH + H(+) = tetradecanoyl-[ACP] + NADP(+) [RHEA:41896]
  holo-[ACP] + acetyl-CoA = acetyl-[ACP] + CoA [RHEA:41788]
  3-oxooctadecanoyl-[ACP] + NADPH + H(+) = (3R)-hydroxyoctadecanoyl-[ACP] + NADP(+) [RHEA:41920]
  acetyl-[ACP] + malonyl-[ACP] + H(+) = 3-oxobutanoyl-[ACP] + holo-[ACP] + CO2 [RHEA:41800]
  3-oxotetradecanoyl-[ACP] + NADPH + H(+) = (3R)-hydroxytetradecanoyl-[ACP] + NADP(+) [RHEA:41888]
  (2E)-decenoyl-[ACP] + NADPH + H(+) = decanoyl-[ACP] + NADP(+) [RHEA:41864]
  (2E)-dodecenoyl-[ACP] + NADPH + H(+) = dodecanoyl-[ACP] + NADP(+) [RHEA:41880]
  tetradecanoyl-[ACP] + H2O = tetradecanoate + holo-[ACP] + H(+) [RHEA:30123]
  3-oxododecanoyl-[ACP] + NADPH + H(+) = (3R)-hydroxydodecanoyl-[ACP] + NADP(+) [RHEA:41872]
  (2E)-octenoyl-[ACP] + NADPH + H(+) = octanoyl-[ACP] + NADP(+) [RHEA:41848]
  (3R)-hydroxyoctadecanoyl-[ACP] = (2E)-octadecenoyl-[ACP] + H2O [RHEA:41924]
  (2E)-octadecenoyl-[ACP] + NADPH + H(+) = octadecanoyl-[ACP] + NADP(+) [RHEA:41928]
Member: [acyl-carrier-protein] S-malonyltransferase (EC 2.3.1.39). Genes: Mcat (TOXRED_R11483, A0A7K5INM3), Stla (TOXRED_R12021, A0A7K5JHX6)
  holo-[ACP] + malonyl-CoA = malonyl-[ACP] + CoA [RHEA:41792]
Member: very-long-chain (3R)-3-hydroxyacyl-CoA dehydratase (EC 4.2.1.134). Genes: Hacd1 (TOXRED_R08595, A0A7K5IQE9), Hacd4 (TOXRED_R12924, A0A7K5IYD2), Hacd2 (TOXRED_R06637, A0A7K5J8L8), Hacd3 (TOXRED_R00717, A0A7K5JEU6)
  a very-long-chain (3R)-3-hydroxyacyl-CoA = a very-long-chain (2E)-enoyl-CoA + H2O [RHEA:45812]
  (3R)-hydroxyhexadecanoyl-CoA = (2E)-hexadecenoyl-CoA + H2O [RHEA:39159]
